A KEGG organism pathway
Organism: Mannheimia succiniciproducens (Prokaryotes > Bacteria > other Gammaproteobacteria > Basfia)
Derived from the reference map by orthology, which does not show that the pathway is active here.

[Genes]
* ddlA (MS1664): DdlA protein [K01921; EC 6.3.2.4]
* alr (MS1182): Alr protein [K01775; EC 5.1.1.1]
* murF (MS1671): MurF protein [K01929; EC 6.3.2.10]
* rfe (MS1670): Rfe protein [K01000; EC 2.7.8.13]
* murG (MS1667): MurG protein [K02563; EC 2.4.1.227]

The pathway described above: Vancomycin resistance - Mannheimia succiniciproducens
KEGG pathway msu01502
Class: Human Diseases > Drug resistance: antimicrobial

Vancomycin (VCM) is a glycopeptide antibiotic agent that inhibits the synthesis of peptidolgycan in the production of bacterial cell walls. It is active in most Gram-positive bacteria and acts by binding to the D-Ala-D-Ala C-terminus of pentapeptide, thus blocking the addition of subunits to the peptidoglycan backbone. The resistance to VCM was first described among enterococci in the late 1980s in Europe. Subsequently, vancomycin-resistant enteococci (VRE) have been observed in many countries. The genes encoding resistance are carried on plasmids that can tranfer themselves from cell to cell and on tranponsons that can jump from plamids to the chromosome. Up to now, at least six resistance operon types are characterized, namely VanA, VanB, VanC, VanD, VanE and VanG. The VanA and VanB operons are detected on plasmids or in the chromosome, whereas the rest are found in the chromosome. In addition, Streptomyces, which is non-pathogenic, non-glycopeptide-producing actinomycete, also shows high-level resistance to VCM. In Streptomyces, novel genes (vanK and vanJ) are characterized with no counterparts found in the resistance clusters of pathogenic bacteria. The expression of vancomycin resistance pathway is induced by the VanS-VanR two component system, and D-Ala-D-Lac or D-Ala-D-Ser dipsipeptides are formed in place of D-Ala-D-Ala dipeptide. Thus, VCM cannot bind to pentadepsipeptide[D-Lac] or pentadepsipeptide[D-Ser]. The D-Ala-D-Lac variation shows high levels of resistance to VCM, especially in VanA type, wheras the D-Ala-D-Ser variation shows low levels of resistance. The modified pepidoglycan can interact with cross-linking enzymes (PBPs), thus cell wall is successfully formed.

[Related pathways]
* Peptidoglycan biosynthesis
